A KEGG organism pathway
Organism: Paracoccus liaowanqingii (Prokaryotes > Bacteria > Alphaproteobacteria > Paracoccus)
Genes are placed on KEGG's reference pathway by orthology. The organism may not use every step.
Only part of this genome's gene assignments is listed here.

Reactions:
  Chloroacetaldehyde => Chloroacetic acid. Chloroacetaldehyde + NAD+ + H2O <=> Chloroacetic acid + NADH + H+ (R05286, EC 1.2.1.3). Catalysed by aldehyde dehydrogenase (NAD+): E4191_01375, E4191_03015, E4191_20270.
  Chloroacetic acid => Glycolate. Chloroacetic acid + H2O <=> Glycolate + Hydrochloric acid (R05287, EC 3.8.1.2). Catalysed by 2-haloacid dehalogenase: E4191_11700.
  trans-3-Chloro-2-propene-1-ol => trans-3-Chloroallyl aldehyde. trans-3-Chloro-2-propene-1-ol + NAD+ <=> trans-3-Chloroallyl aldehyde + NADH + H+ (R05233, EC 1.1.1.1). Catalysed by S-(hydroxymethyl)glutathione dehydrogenase / alcohol dehydrogenase: E4191_14880.
  trans-3-Chloroallyl aldehyde => trans-3-Chloroacrylic acid. trans-3-Chloroallyl aldehyde + H2O <=> trans-3-Chloroacrylic acid + 2 H+ (R05237, EC 1.2.1.3). Catalysed by aldehyde dehydrogenase (NAD+): E4191_01375, E4191_03015, E4191_20270.
  cis-3-Chloro-2-propene-1-ol => cis-3-Chloroallyl aldehyde. cis-3-Chloro-2-propene-1-ol + NAD+ <=> cis-3-Chloroallyl aldehyde + NADH + H+ (R05234, EC 1.1.1.1). Catalysed by S-(hydroxymethyl)glutathione dehydrogenase / alcohol dehydrogenase: E4191_14880.
  cis-3-Chloroallyl aldehyde => cis-3-Chloroacrylic acid. cis-3-Chloroallyl aldehyde + H2O <=> cis-3-Chloroacrylic acid + 2 H+ (R05238, EC 1.2.1.3). Catalysed by aldehyde dehydrogenase (NAD+): E4191_01375, E4191_03015, E4191_20270.

Name of this pathway: Chloroalkane and chloroalkene degradation - Paracoccus liaowanqingii
KEGG pathway plia00625
Class: Metabolism > Xenobiotics biodegradation and metabolism
